Molybdopterin biosynthesis in Candidatus Methylomirabilis lanthanidiphila

Class: Cofactor biosynthesis. Proteins placed by automatic annotation (unreviewed entries).

Member: molybdopterin molybdotransferase (EC 2.10.1.1). Genes: MELA_02527 (A0A564ZLC2)
  adenylyl-molybdopterin + molybdate = Mo-molybdopterin + AMP + H(+) [RHEA:35047]
Member: GTP 3',8-cyclase (EC 4.1.99.22). Genes: moaA (MELA_02931, A0A564ZNU9)
  GTP + AH2 + S-adenosyl-L-methionine = (8S)-3',8-cyclo-7,8-dihydroguanosine 5'-triphosphate + 5'-deoxyadenosine + L-methionine + A + H(+) [RHEA:49576]
Member: cyclic pyranopterin monophosphate synthase (EC 4.6.1.17). Genes: moaC (MELA_00185, A0A564ZG32)
  (8S)-3',8-cyclo-7,8-dihydroguanosine 5'-triphosphate = cyclic pyranopterin phosphate + diphosphate [RHEA:49580]
Other members. Genes: MELA_01420 (A0A564ZIB4), MELA_02912 (A0A564ZPM3)
